MapMan bin: Solute transport > porins > outer membrane porin (OEP37)
Species: Tarenaya hassleriana
Database: MapMan bin assignment (PLAZA 5.0)
Identifier: 24.4.5
Parent bin: Solute transport > porins

Genes assigned to this bin (2):
- THA.LOC104802343
- THA.LOC104804303
